Organism: Colletotrichum chlorophyti. Proteins placed by automatic annotation (unreviewed entries).

Other members. Genes: CCHL11_07659 (A0A1Q8RD18)

Pathway: carnitine biosynthesis (amine and polyamine biosynthesis) in Colletotrichum chlorophyti.
